Organism: Chinchilla lanigera
Source: Rat Genome Database Pathway Ontology annotations
Evidence codes: ISO sequence orthology

Genes annotated directly (56):
- Taf6 (TATA-box binding protein associated factor 6): ISO PMID:23146842
- Supt7l (SPT7 like, STAGA complex subunit gamma): ISO PMID:22426530
- Taf6l (TATA-box binding protein associated factor 6 like): ISO PMID:22426530
- Tada3 (transcriptional adaptor 3): ISO PMID:22426530
- Ccnh (cyclin H): ISO PMID:21592869
- Kat2a (lysine acetyltransferase 2A): ISO PMID:22426530
- Taf5l (TATA-box binding protein associated factor 5 like): ISO PMID:22426530
- Taf11 (TATA-box binding protein associated factor 11): ISO PMID:23146842
- Taf8 (TATA-box binding protein associated factor 8): ISO PMID:23146842
- Gtf2h5 (general transcription factor IIH subunit 5): ISO PMID:21592869
- Zzz3 (zinc finger ZZ-type containing 3): ISO PMID:22426530
- Tbp (TATA-box binding protein): ISO PMID:23146842
- Gtf2e2 (general transcription factor IIE subunit 2): ISO PMID:24120742
- Ercc3 (ERCC excision repair 3, TFIIH core complex helicase subunit): ISO PMID:21592869
- Trrap (transformation/transcription domain associated protein): ISO PMID:22426530
- Gtf2f1 (general transcription factor IIF subunit 1): ISO PMID:24120742
- Sgf29 (SAGA complex associated factor 29): ISO PMID:22426530
- Supt3h (SPT3 homolog, SAGA and STAGA complex component): ISO PMID:22426530
- Kat14 (lysine acetyltransferase 14): ISO PMID:22426530
- Gtf2a2 (general transcription factor IIA subunit 2): ISO PMID:24120742
- Cdk7 (cyclin dependent kinase 7): ISO PMID:21592869
- Wdr5 (WD repeat domain 5): ISO PMID:22426530
- Taf7 (TATA-box binding protein associated factor 7): ISO PMID:23146842
- Kat2b (lysine acetyltransferase 2B): ISO PMID:22426530
- Gtf2a1 (general transcription factor IIA subunit 1): ISO PMID:24120742
- Mnat1 (MNAT1 component of CDK activating kinase): ISO PMID:21592869
- Usp22 (ubiquitin specific peptidase 22): ISO PMID:22426530
- Taf5 (TATA-box binding protein associated factor 5): ISO PMID:23146842
- Yeats2 (YEATS domain containing 2): ISO PMID:22426530
- Taf2 (TATA-box binding protein associated factor 2): ISO PMID:23146842
- Taf15 (TATA-box binding protein associated factor 15): ISO PMID:23146842
- Gtf2h4 (general transcription factor IIH subunit 4): ISO PMID:21592869
- Eny2 (ENY2 transcription and export complex 2 subunit): ISO PMID:22426530
- Taf13 (TATA-box binding protein associated factor 13): ISO PMID:23146842
- Dr1 (down-regulator of transcription 1): ISO PMID:22426530
- Gtf2e1 (general transcription factor IIE subunit 1): ISO PMID:24120742
- Gtf2b (general transcription factor IIB): ISO PMID:24120742
- Supt20h (SPT20 homolog, SAGA complex component): ISO PMID:22426530
- Gtf2f2 (general transcription factor IIF subunit 2): ISO PMID:24120742
- Taf3 (TATA-box binding protein associated factor 3): ISO PMID:23146842
- Ercc2 (ERCC excision repair 2, TFIIH core complex helicase subunit): ISO PMID:21592869
- Tada2a (transcriptional adaptor 2A): ISO PMID:22426530
- Atxn7 (ataxin 7): ISO PMID:22426530
- Hcfc2 (host cell factor C2): ISO PMID:22426530
- Gtf2h1 (general transcription factor IIH subunit 1): ISO PMID:21592869
- Tada2b (transcriptional adaptor 2B): ISO PMID:22426530
- Ercc5 (ERCC excision repair 5, endonuclease): ISO PMID:21592869
- Tada1 (transcriptional adaptor 1): ISO PMID:22426530
- Taf10 (TATA-box binding protein associated factor 10): ISO PMID:22426530
- Taf9 (TATA-box binding protein associated factor 9): ISO PMID:22426530
- Mbip (MAP3K12 binding inhibitory protein 1): ISO PMID:22426530
- Taf4 (TATA-box binding protein associated factor 4): ISO PMID:23146842
- Atxn7l3 (ataxin 7 like 3): ISO PMID:22426530
- Pole3 (DNA polymerase epsilon 3, accessory subunit): ISO PMID:22426530
- Taf1 (TATA-box binding protein associated factor 1): ISO PMID:23146842
- Gtf2h3 (general transcription factor IIH subunit 3): ISO PMID:21592869

Pathway: RNA polymerase II transcription initiation pathway
RNA polymerase II and a set of general and specific transcription factors assemble as a large pre-initiation complex which undergoes a series of transformations before transcription proceeds. Promoter recognition and subsequent initiation of transcription are dependent upon the presence of these transcription factors. Activators and repressors impact upon transcription at these early stages.
Identifier: PW:0001274
Parent terms: part of RNA polymerase II transcription pathway
